Ergosterol biosynthesis in Coniella lustricola

Class: Steroid metabolism. Proteins placed by automatic annotation (unreviewed entries).

Other members. Genes: BD289DRAFT_441393 (A0A2T2ZZH5)
